Organism: Olsenella uli DSM 7084. Proteins placed by automatic annotation (unreviewed entries).

Sub-pathway: ppGpp from GTP
Step 1 of 2: GTP diphosphokinase (EC 2.7.6.5). Genes: Olsu_0736 (E1QZN6)
  GTP + ATP = guanosine 3'-diphosphate 5'-triphosphate + AMP [RHEA:22088]

Pathway: ppGpp biosynthesis (purine metabolism) in Olsenella uli DSM 7084.
